Selenocysteinyl-tRNA(Sec) biosynthesis in Desulforamulus ferrireducens

Class: Aminoacyl-tRNA biosynthesis. Proteins placed by automatic annotation (unreviewed entries).

Sub-pathway: L-seryl-tRNA(Sec) from L-serine and tRNA(Sec)
Step 1 of 1: serine--tRNA ligase (EC 6.1.1.11). Genes: serS (B0537_00745, A0A1S6ISN2)
  tRNA(Ser) + L-serine + ATP = L-seryl-tRNA(Ser) + AMP + diphosphate + H(+) [RHEA:12292]
  tRNA(Sec) + L-serine + ATP = L-seryl-tRNA(Sec) + AMP + diphosphate + H(+) [RHEA:42580]

Sub-pathway: selenocysteinyl-tRNA(Sec) from L-seryl-tRNA(Sec) (bacterial route)
Step 1 of 1: L-seryl-tRNA(Sec) selenium transferase (EC 2.9.1.1). Genes: selA (B0537_10990, A0A1S6IXP6)
  L-seryl-tRNA(Sec) + selenophosphate + H(+) = L-selenocysteinyl-tRNA(Sec) + phosphate [RHEA:22728]
